L-arginine biosynthesis in Polynucleobacter campilacus

Class: Amino-acid biosynthesis. Proteins placed by automatic annotation (unreviewed entries).

Sub-pathway: N(2)-acetyl-L-ornithine from L-glutamate
Step 1 of 4: amino-acid N-acetyltransferase (EC 2.3.1.1). Genes: argA (CBI31_10230, A0A254Q1K9)
  L-glutamate + acetyl-CoA = N-acetyl-L-glutamate + CoA + H(+) [RHEA:24292]
Step 1 of 4: amino-acid N-acetyltransferase (EC 2.3.1.1); glutamate N-acetyltransferase (EC 2.3.1.35). Genes: argJ (CBI31_07455, A0A254Q5G4)
  L-glutamate + acetyl-CoA = N-acetyl-L-glutamate + CoA + H(+) [RHEA:24292]
  N(2)-acetyl-L-ornithine + L-glutamate = N-acetyl-L-glutamate + L-ornithine [RHEA:15349]
Step 2 of 4: acetylglutamate kinase (EC 2.7.2.8). Genes: argB (CBI31_06075, A0A254PZB6)
  N-acetyl-L-glutamate + ATP = N-acetyl-L-glutamyl 5-phosphate + ADP [RHEA:14629]
Step 3 of 4: N-acetyl-gamma-glutamyl-phosphate reductase (EC 1.2.1.38). Genes: argC (CBI31_05420, A0A254Q4F6)
  N-acetyl-L-glutamate 5-semialdehyde + phosphate + NADP(+) = N-acetyl-L-glutamyl 5-phosphate + NADPH + H(+) [RHEA:21588]
Step 4 of 4: acetylornithine transaminase (EC 2.6.1.11). Genes: argD (CBI31_04650, A0A254Q411)
  N(2)-acetyl-L-ornithine + 2-oxoglutarate = N-acetyl-L-glutamate 5-semialdehyde + L-glutamate [RHEA:18049]

Sub-pathway: carbamoyl phosphate from bicarbonate
Step 1 of 1: carbamoyl-phosphate synthase (glutamine-hydrolyzing) (EC 6.3.5.5). Genes: carA (CBI31_03630, A0A254PUL5)
  hydrogencarbonate + L-glutamine + 2 ATP + H2O = carbamoyl phosphate + L-glutamate + 2 ADP + phosphate + 2 H(+) [RHEA:18633]
  L-glutamine + H2O = L-glutamate + NH4(+) [RHEA:15889]
Step 1 of 1: carbamoyl-phosphate synthase (glutamine-hydrolyzing) (EC 6.3.5.5); carbamoyl-phosphate synthase (ammonia) (EC 6.3.4.16). Genes: carB (CBI31_03625, A0A254PSH1)
  hydrogencarbonate + L-glutamine + 2 ATP + H2O = carbamoyl phosphate + L-glutamate + 2 ADP + phosphate + 2 H(+) [RHEA:18633]
  hydrogencarbonate + NH4(+) + 2 ATP = carbamoyl phosphate + 2 ADP + phosphate + 2 H(+) [RHEA:18029]

Sub-pathway: L-arginine from L-ornithine and carbamoyl phosphate
Step 1 of 3: ornithine carbamoyltransferase (EC 2.1.3.3). Genes: CBI31_04780 (A0A254PSY8)
  carbamoyl phosphate + L-ornithine = L-citrulline + phosphate + H(+) [RHEA:19513]
Step 2 of 3: argininosuccinate synthase (EC 6.3.4.5). Genes: argG (CBI31_04775, A0A254PT20)
  L-citrulline + L-aspartate + ATP = 2-(N(omega)-L-arginino)succinate + AMP + diphosphate + H(+) [RHEA:10932]
Step 3 of 3: argininosuccinate lyase (EC 4.3.2.1). Genes: argH (CBI31_02150, A0A254Q6C7)
  2-(N(omega)-L-arginino)succinate = fumarate + L-arginine [RHEA:24020]
